A KEGG organism pathway
Organism: Mycobacterium paragordonae (Prokaryotes > Bacteria > Actinomycetota > Mycobacterium)
Genes are placed on KEGG's reference pathway by orthology. The organism may not use every step.

[Reactions]
2,4-Diamino-6-nitrotoluene <=> 2,4-Diamino-6-hydroxylaminotoluene (R08034, EC 1.12.99.6, 1.2.7.1). Catalysed by 2-oxoisovalerate/pyruvate ferredoxin oxidoreductase gamma subunit: C0J29_14490; hydrogenase large subunit: C0J29_10825; hydrogenase small subunit: C0J29_10830; uptake hydrogenase small subunit: C0J29_19520; uptake hydrogenase large subunit: C0J29_19515.
2,4-Diamino-6-nitrotoluene => 4-Acetamido-2-amino-6-nitrotoluene. 2,4-Diamino-6-nitrotoluene + Acetyl-CoA <=> 4-Acetamido-2-amino-6-nitrotoluene + CoA (R08036, EC 2.3.1.5). Catalysed by arylamine N-acetyltransferase: C0J29_27735.

This pathway is Nitrotoluene degradation - Mycobacterium paragordonae.
KEGG pathway mpag00633
Class: Metabolism > Xenobiotics biodegradation and metabolism
